L-threonine biosynthesis in Roseofilum reptotaenium AO1-A

Class: Amino-acid biosynthesis. Proteins placed by automatic annotation (unreviewed entries).

Sub-pathway: L-threonine from L-aspartate
Step 1 of 5: aspartate kinase (EC 2.7.2.4). Genes: BI308_12960 (A0A1L9QR85)
  L-aspartate + ATP = 4-phospho-L-aspartate + ADP [RHEA:23776]
Step 2 of 5: aspartate-semialdehyde dehydrogenase (EC 1.2.1.11). Genes: asd (BI308_09205, A0A1L9QTA2)
  L-aspartate 4-semialdehyde + phosphate + NADP(+) = 4-phospho-L-aspartate + NADPH + H(+) [RHEA:24284]
Step 3 of 5: homoserine dehydrogenase (EC 1.1.1.3). Genes: BI308_08885 (A0A1L9QT44)
  L-homoserine + NADP(+) = L-aspartate 4-semialdehyde + NADPH + H(+) [RHEA:15761]
Step 4 of 5: homoserine kinase (EC 2.7.1.39). Genes: thrB (BI308_09660, A0A1L9QSW8)
  L-homoserine + ATP = O-phospho-L-homoserine + ADP + H(+) [RHEA:13985]
Step 5 of 5: threonine synthase (EC 4.2.3.1). Genes: BI308_03530 (A0A1L9QWU8)
  O-phospho-L-homoserine + H2O = L-threonine + phosphate [RHEA:10840]
